# Carbohydrate metabolism > nucleotide sugar biosynthesis > UDP-D-galacturonic acid biosynthesis

Organism: Prasinoderma coloniale
Source: MapMan bin assignment (PLAZA 5.0)

Carbohydrate metabolism > nucleotide sugar biosynthesis > UDP-D-galacturonic acid biosynthesis > UDP-D-glucuronic acid 4-epimerase (1):
PRCOL_00002229

Identifier: 3.13.4
Parent bin: Carbohydrate metabolism > nucleotide sugar biosynthesis
Child terms with annotated genes: Carbohydrate metabolism > nucleotide sugar biosynthesis > UDP-D-galacturonic acid biosynthesis > UDP-D-glucuronic acid 4-epimerase (1)
